A KEGG organism pathway
Organism: Oceanobacillus jeddahense (Prokaryotes > Bacteria > Bacilli > Oceanobacillus)
Projected from a reference pathway through KEGG orthologs, so not all of it need apply to this organism.
Only part of this genome's gene assignments is listed here.

Reactions:
* L-Aspartate => 4-Phospho-L-aspartate. ATP + L-Aspartate <=> ADP + 4-Phospho-L-aspartate (R00480, EC 2.7.2.4). Catalysed by aspartate kinase: NP439_12435, dapG (NP439_15690).
* Sulfate => Adenylyl sulfate. ATP + Sulfate <=> Diphosphate + Adenylyl sulfate (R00529, EC 2.7.7.4). Catalysed by sulfate adenylyltransferase: sat (NP439_10410), sat (NP439_18235).
* Pyruvate + L-Aspartate 4-semialdehyde => (2S,4S)-4-Hydroxy-2,3,4,5-tetrahydrodipicolinate. L-Aspartate 4-semialdehyde + Pyruvate <=> (2S,4S)-4-Hydroxy-2,3,4,5-tetrahydrodipicolinate + H2O (R10147, EC 4.3.3.7). Catalysed by 4-hydroxy-tetrahydrodipicolinate synthase: NP439_02255, NP439_02275, dapA (NP439_14435), dapA (NP439_23580).
* (2S,4S)-4-Hydroxy-2,3,4,5-tetrahydrodipicolinate => 2,3,4,5-Tetrahydrodipicolinate. 2,3,4,5-Tetrahydrodipicolinate + NAD+ + H2O <=> (2S,4S)-4-Hydroxy-2,3,4,5-tetrahydrodipicolinate + NADH + H+ (R04198, EC 1.17.1.8). Catalysed by 4-hydroxy-tetrahydrodipicolinate reductase: dapB (NP439_12940).
* (2S,4S)-4-Hydroxy-2,3,4,5-tetrahydrodipicolinate => 2,3,4,5-Tetrahydrodipicolinate. 2,3,4,5-Tetrahydrodipicolinate + NADP+ + H2O <=> (2S,4S)-4-Hydroxy-2,3,4,5-tetrahydrodipicolinate + NADPH + H+ (R04199, EC 1.17.1.8). Catalysed by 4-hydroxy-tetrahydrodipicolinate reductase: dapB.

Other genes on the map:
* NP439_15695: aspartate-semialdehyde dehydrogenase [K00133; EC 1.2.1.11]

The pathway described above: Monobactam biosynthesis - Oceanobacillus jeddahense
KEGG pathway ojd00261
Class: Metabolism > Biosynthesis of other secondary metabolites
